Organism: Coffea canephora
Source: MapMan bin assignment (PLAZA 5.0)

Genes assigned to this bin (1):
- Cc01_g15410

MapMan bin: External stimuli response > light > UV-A/blue light > phototropin-mediated photoperception > phototropin signalling factor (RPT2)
Identifier: 26.1.2.2.4
Parent bin: External stimuli response > light > UV-A/blue light > phototropin-mediated photoperception
